Pathway: Regulation of lipolysis in adipocytes - Camelus ferus (Wild Bactrian camel)
KEGG pathway cfr04923
Organism: Camelus ferus (Wild Bactrian camel) (Eukaryotes > Animals > Mammals > Artiodactyla)
The steps and any description are KEGG's general ones. This genome's genes are matched to them by orthology.
Class: Organismal Systems > Endocrine system

Lipolysis in adipocytes, the hydrolysis of triacylglycerol (TAG) to release fatty acids (FAs) and glycerol for use by other organs as energy substrates, is a unique function of white adipose tissue. Lipolysis is under tight hormonal control. During fasting, catecholamines, by binding to Gs-coupled-adrenergic receptors (-AR), activate adenylate cyclase (AC) to increase cAMP and activate protein kinase A (PKA). PKA phosphorylates target protein such as hormone-sensitive lipase (HSL) and perilipin 1 (PLIN). PLIN phosphorylation is a key event in the sequential activation of TAG hydrolysis involving adipose triglyceride lipase (ATGL), HSL, and monoglyceride lipase (MGL). During the fed state, insulin, through activation of phosphodiesterase-3B (PDE-3B), inhibits catecholamine-induced lipolysis via the degradation of cAMP.

[Interactions and regulation (reference wiring, genes placed by orthology)]
  Corticosterone indirectly induces expression of PNPLA2.
  PNPLA2 binds ABHD5.
  TSHB/CGA activates TSHR.
  TSHR activates 102509921 [GNAS]/102513869 [GNAS].
  102509921 [GNAS]/102513869 [GNAS] activates ADCY1 group (ADCY1, ADCY2, ADCY3, ADCY4, ADCY5, ADCY6, ADCY7, ADCY8, ADCY9).
  ADCY1 group activates 3',5'-Cyclic AMP.
  3',5'-Cyclic AMP activates PRKACB/PRKACA.
  PRKACB/PRKACA activates PLIN1 and 102520149 [LIPE] by phosphorylation.
  L-Adrenaline activates ADRB1/ADRB2/ADRB3.
  ADRB1/ADRB2/ADRB3 activates 102509921 [GNAS]/102513869 [GNAS].
  L-Noradrenaline activates ADRB1/ADRB2/ADRB3.
  CIDEC binds PLIN1.
  102505504 [FABP4] binds Fatty acid.
  3',5'-Cyclic GMP activates PRKG1/PRKG2.
  PRKG1/PRKG2 activates PLIN1 and 102520149 [LIPE] by phosphorylation.
  INS activates INSR.
  INSR activates IRS1 group (IRS1, IRS2, IRS4, 116657470 [IRS3]).
  INSR indirectly activates PLAAT3.
  INSR indirectly represses expression of PNPLA2.
  PLAAT3 activates Arachidonate.
  IRS1 group activates PIK3CD group (PIK3CD, PIK3CB, PIK3CA, PIK3R2, PIK3R1, 102505690 [PIK3R1_2_3]).
  PIK3CD group indirectly activates AKT2 group (AKT2, AKT3, AKT1, 102519101 [AKT]).
  AKT2 group activates PDE3B.
  Adenosine activates ADORA1.
  ADORA1 activates GNAI3/GNAI1/GNAI2.
  GNAI3/GNAI1/GNAI2 inhibits ADCY1 group.
  Prostaglandin E2 activates PTGER3.
  PTGER3 activates GNAI3/GNAI1/GNAI2.
  NPY activates NPY1R.
  NPY1R activates GNAI3/GNAI1/GNAI2.

[Genes]
  AKT2 (102503460): RAC-beta serine/threonine-protein kinase isoform X1 [K04456; EC 2.7.11.1]
  ADCY5 (102503785): adenylate cyclase type 5 isoform X1 [K08045; EC 4.6.1.1]
  PDE3B (102503956): LOW QUALITY PROTEIN: cGMP-inhibited 3',5'-cyclic phosphodiesterase B [K13296; EC 3.1.4.17]
  AQP7 (102504252): aquaporin-7 isoform X1 [K08771]
  GNAI3 (102504487): guanine nucleotide-binding protein G(i) subunit alpha [K04630]
  NPPA (102505165): natriuretic peptides A [K12334]
  ADCY9 (102505261): LOW QUALITY PROTEIN: adenylate cyclase type 9 [K08049; EC 4.6.1.1]
  102505504: fatty acid-binding protein 4, adipocyte [K08753]
  102505690: phosphoinositide-3-kinase regulatory subunit alpha/beta/delta [K02649]
  ABHD5 (102506043): 1-acylglycerol-3-phosphate O-acyltransferase ABHD5 isoform X2 [K13699; EC 2.3.1.51]
  PRKACB (102506255): cAMP-dependent protein kinase catalytic subunit beta isoform X1 [K04345; EC 2.7.11.11]
  TSHR (102506391): thyrotropin receptor isoform X1 [K04249]
  PTGER3 (102506688): LOW QUALITY PROTEIN: prostaglandin E2 receptor EP3 subtype [K04260]
  PTGS1 (102507716): LOW QUALITY PROTEIN: prostaglandin G/H synthase 1 [K00509; EC 1.14.99.1]
  PRKACA (102508985): cAMP-dependent protein kinase catalytic subunit alpha [K04345; EC 2.7.11.11]
  PRKG1 (102509252): cGMP-dependent protein kinase 1 isoform X1 [K07376; EC 2.7.11.12]
  PTGS2 (102509586): prostaglandin G/H synthase 2 [K11987; EC 1.14.99.1]
  102509921: neuroendocrine secretory protein 55 [K04632]
  ADORA1 (102510349): adenosine receptor A1 isoform X2 [K04265]
  ADCY2 (102510993): adenylate cyclase type 2 isoform X1 [K08042; EC 4.6.1.1]
  TSHB (102511444): thyrotropin subunit beta [K05251]
  NPY (102511452): pro-neuropeptide Y [K05232]
  IRS1 (102512682): insulin receptor substrate 1 [K16172]
  ADCY3 (102512950): adenylate cyclase type 3 isoform X1 [K08043; EC 4.6.1.1]
  PIK3R2 (102513205): phosphatidylinositol 3-kinase regulatory subunit beta isoform X1 [K02649]
  102513869: guanine nucleotide-binding protein G(s) subunit alpha isoform X1 [K04632]
  NPY1R (102513894): neuropeptide Y receptor type 1 [K04204]
  ADRB2 (102514031): beta-2 adrenergic receptor [K04142]
  CIDEC (102515283): cell death activator CIDE-3 isoform X1 [K25878]
  AKT3 (102515350): RAC-gamma serine/threonine-protein kinase isoform X1 [K04456; EC 2.7.11.1]
  ADCY1 (102517882): LOW QUALITY PROTEIN: adenylate cyclase type 1 [K08041; EC 4.6.1.1]
  GNAI1 (102518290): guanine nucleotide-binding protein G(i) subunit alpha-1 isoform X1 [K04630]
  PIK3CD (102518643): LOW QUALITY PROTEIN: phosphatidylinositol 4,5-bisphosphate 3-kinase catalytic subunit delta isoform [K00922; EC 2.7.1.153]
  102519101: RAC-gamma serine\/threonine-protein kinase-like [K04456; EC 2.7.11.1]
  PRKG2 (102519263): cGMP-dependent protein kinase 2 isoform X2 [K19477; EC 2.7.11.12]
  MGLL (102519462): monoglyceride lipase isoform X1 [K01054; EC 3.1.1.23]
  ADCY6 (102519611): adenylate cyclase type 6 isoform X1 [K08046; EC 4.6.1.1]
  CGA (102519852): glycoprotein hormones alpha chain [K08522]
  PIK3CB (102519994): phosphatidylinositol 4,5-bisphosphate 3-kinase catalytic subunit beta isoform [K00922; EC 2.7.1.153]
  102520149: hormone-sensitive lipase [K07188; EC 3.1.1.79]
  ADRB3 (102520443): beta-3 adrenergic receptor [K04143]
  PIK3R1 (102520923): phosphatidylinositol 3-kinase regulatory subunit alpha isoform X2 [K02649]
  ADCY8 (102521259): adenylate cyclase type 8 isoform X1 [K08048; EC 4.6.1.1]
  PLIN1 (102521368): perilipin-1 isoform X1 [K08768]
  IRS4 (102521714): insulin receptor substrate 4 [K17446]
  INSR (102522017): insulin receptor isoform X1 [K04527; EC 2.7.10.1]
  GNAI2 (102522331): guanine nucleotide-binding protein G(i) subunit alpha-2 [K04630]
  PNPLA2 (102522737): patatin-like phospholipase domain-containing protein 2 isoform X1 [K16816; EC 3.1.1.3]
  PIK3CA (102523502): phosphatidylinositol 4,5-bisphosphate 3-kinase catalytic subunit alpha isoform [K00922; EC 2.7.1.153]
  ADCY4 (102524031): adenylate cyclase type 4 isoform X1 [K08044; EC 4.6.1.1]
  PLAAT3 (102524487): phospholipase A and acyltransferase 3 isoform X2 [K16817; EC 3.1.1.32, 3.1.1.4]
  ADCY7 (102524614): adenylate cyclase type 7 isoform X1 [K08047; EC 4.6.1.1]
  AKT1 (106729149): LOW QUALITY PROTEIN: RAC-alpha serine/threonine-protein kinase [K04456; EC 2.7.11.1]
  116657470: insulin receptor substrate 3 [K17445]
  INS (116666555): insulin [K04526]
  ADRB1 (116666991): beta-1 adrenergic receptor [K04141]
  IRS2 (116668634): insulin receptor substrate 2 [K07187]

[Compounds on the reference map, across all species]
AMP; Glycerol; Fatty acid; Diacylglycerol; Adenosine; Arachidonate; Triacylglycerol; L-Noradrenaline; 3',5'-Cyclic AMP; Prostaglandin E2; L-Adrenaline; 3',5'-Cyclic GMP; 1-Acylglycerol; Corticosterone

[Related pathways]
  Glycerolipid metabolism; Arachidonic acid metabolism; cGMP-PKG signaling pathway; cAMP signaling pathway; Insulin signaling pathway
